Organism: Zea mays
Source: PlantRegMap
Method: promoter motif matches that lie in conserved elements or pass the FunTFBS conservation filter

Targets with a functional binding site (FunTFBS) (4):
GRMZM2G093731, GRMZM2G149315, GRMZM2G153754, GRMZM2G173729

Targets with a motif in a conserved element (83):
GRMZM2G001116, GRMZM2G051912, GRMZM2G342375, GRMZM2G151216, GRMZM2G144701, GRMZM5G840435, GRMZM5G856076, GRMZM5G800598, GRMZM2G488458, GRMZM2G128577, GRMZM2G159950, GRMZM2G377487, GRMZM2G118503, GRMZM5G816609, GRMZM2G068176, GRMZM2G176698, GRMZM2G065971, GRMZM2G138198, GRMZM2G456578, AC155376.2_FG004, GRMZM2G072107, GRMZM2G065030, GRMZM2G038073, AC209858.4_FG004, GRMZM2G104410,
GRMZM2G113750, GRMZM2G082642, GRMZM2G340756, GRMZM5G822187, GRMZM2G446050, GRMZM2G112954, GRMZM2G117786, GRMZM2G172448, AC194970.5_FG002, GRMZM2G487197, GRMZM2G124409, EF517601.1_FG015, GRMZM5G851130, GRMZM2G146589, GRMZM2G132693, GRMZM2G305146, GRMZM2G073026, GRMZM6G317966, GRMZM5G834128, GRMZM2G515595, GRMZM2G409881, GRMZM2G382413, GRMZM2G463493, GRMZM2G527028, MIR171d,
GRMZM5G854604, GRMZM2G021069, GRMZM2G128688, GRMZM2G101463, GRMZM5G829831, GRMZM2G175280, GRMZM2G178758, GRMZM2G001297, GRMZM2G101438, GRMZM2G095326, GRMZM2G068352, GRMZM2G474297, GRMZM2G177770, GRMZM2G114137, AC211737.3_FG012, GRMZM2G070575, GRMZM2G047512, GRMZM2G453148, GRMZM5G892787, GRMZM2G301546, GRMZM2G047607, GRMZM2G078373, GRMZM2G026881, GRMZM2G172487, GRMZM2G065021,
GRMZM2G173763, GRMZM2G372180, GRMZM2G066464, GRMZM2G010941, GRMZM2G150386, GRMZM2G113967, AC233893.1_FG003, GRMZM2G089673

Regulon: GRMZM2G110913 targets
Family: LBD
